C5-Branched dibasic acid metabolism - Neptunomonas japonica
KEGG pathway njp00660
Organism: Neptunomonas japonica (Prokaryotes > Bacteria > other Gammaproteobacteria > Neptunomonas)
Genes are placed on KEGG's reference pathway by orthology. The organism may not use every step.
Only part of this genome's gene assignments is listed here.
Class: Metabolism > Carbohydrate metabolism

Isoleucine biosynthesis, pyruvate => 2-oxobutanoate (module M00535, partly present):
1) Pyruvate => (R)-2-Methylmalate. Reaction R07399.
2) (R)-2-Methylmalate <=> 2-Methylmaleate. (R)-2-Methylmalate <=> 2-Methylmaleate + H2O (R03896, EC 4.2.1.35). Catalysed by 3-isopropylmalate/(R)-2-methylmalate dehydratase large subunit: leuC (NEJAP_1469); 3-isopropylmalate/(R)-2-methylmalate dehydratase small subunit: leuD (NEJAP_1470).
3) 2-Methylmaleate <=> D-erythro-3-Methylmalate. 2-Methylmaleate + H2O <=> D-erythro-3-Methylmalate (R03898, EC 4.2.1.35). Catalysed by 3-isopropylmalate/(R)-2-methylmalate dehydratase large subunit: leuC; 3-isopropylmalate/(R)-2-methylmalate dehydratase small subunit: leuD.
4) D-erythro-3-Methylmalate <=> 2-Oxobutanoate. 2-Oxobutanoate + CO2 + NADH + H+ <=> D-erythro-3-Methylmalate + NAD+ (R00994, EC 1.1.1.85). Catalysed by 3-isopropylmalate dehydrogenase: leuB (NEJAP_1471).

Further reactions:
- Pyruvate => (S)-2-Acetolactate. (S)-2-Acetolactate + CO2 <=> 2 Pyruvate (R00226, EC 2.2.1.6). Catalysed by acetolactate synthase I/II/III large subunit: ilvB (NEJAP_3337); acetolactate synthase I/III small subunit: ilvH (NEJAP_3336).
- Itaconate <=> Itaconyl-CoA. ATP + Itaconate + CoA <=> ADP + Orthophosphate + Itaconyl-CoA (R02404, EC 6.2.1.5). Catalysed by succinyl-CoA synthetase alpha subunit: sucD (NEJAP_2383); succinyl-CoA synthetase beta subunit: sucC (NEJAP_2384).
